Purine synthesis in Cutibacterium acnes ERR2221340
Subsystem of AGORA2 Cutibacterium acnes ERR2221340, a genome-scale metabolic model of Cutibacterium acnes ERR2221340, version 2.01. It holds 11 reactions and 11 genes.

reaction | equation | compartment | EC | gene rule | PMID
adenylsuccinate lyase | N6-(1,2-Dicarboxyethyl)-AMP ⇌ AMP + Fumarate | cytosol | 4.3.2.2 | ERR2221340.contigs.RAST.CDS.1027 | -
adenylosuccinate lyase | (S)-2-[5-Amino-1-(5-phospho-D-ribosyl)imidazole-4-carboxamido]succinate ⇌ 5-Amino-1-(5-Phospho-D-ribosyl)imidazole-4-carboxamide + Fumarate | cytosol | 4.3.2.2 | ERR2221340.contigs.RAST.CDS.1027 | -
Phosphoribosylaminoimidazolecarboxamide Formyltransferase | 10-Formyltetrahydrofolate + 5-Amino-1-(5-Phospho-D-ribosyl)imidazole-4-carboxamide ⇌ 5-Formamido-1-(5-phospho-D-ribosyl)imidazole-4-carboxamide + 5,6,7,8-Tetrahydrofolate | cytosol | 2.1.2.3 | ERR2221340.contigs.RAST.CDS.112 and ERR2221340.contigs.RAST.CDS.112 | -
IMP Cyclohydrolase | H2O + IMP ⇌ 5-Formamido-1-(5-phospho-D-ribosyl)imidazole-4-carboxamide | cytosol | 2.1.2.3, 3.5.4.10 | ERR2221340.contigs.RAST.CDS.112 and ERR2221340.contigs.RAST.CDS.112 | -
Glutamine Phosphoribosyldiphosphate Amidotransferase | L-glutamine + H2O + 5-Phospho-alpha-D-ribose 1-diphosphate → L-glutamate + Diphosphate + 5-Phospho-beta-D-ribosylamine | cytosol | 2.4.2.14 | ERR2221340.contigs.RAST.CDS.322 | -
phosphoribosylglycinamide synthetase | ATP + Glycine + 5-Phospho-beta-D-ribosylamine → ADP + N1-(5-Phospho-D-ribosyl)glycinamide + H+ + phosphate | cytosol | 6.3.4.13 | ERR2221340.contigs.RAST.CDS.1026 | -
phosphoribosylglycinamide formyltransferase, irreversible | 10-Formyltetrahydrofolate + N1-(5-Phospho-D-ribosyl)glycinamide → N2-Formyl-N1-(5-phospho-D-ribosyl)glycinamide + H+ + 5,6,7,8-Tetrahydrofolate | cytosol | 2.1.2.2 | ERR2221340.contigs.RAST.CDS.113 | -
Phosphoribosylformylglycinamidine Synthase | ATP + N2-Formyl-N1-(5-phospho-D-ribosyl)glycinamide + L-glutamine + H2O → ADP + 2-(Formamido)-N1-(5-phospho-D-ribosyl)acetamidine + L-glutamate + H+ + phosphate | cytosol | 6.3.5.3 | ERR2221340.contigs.RAST.CDS.1032 and unknown gene and ERR2221340.contigs.RAST.CDS.329 | -
phosphoribosylaminoimidazole synthase | ATP + 2-(Formamido)-N1-(5-phospho-D-ribosyl)acetamidine → ADP + 5-amino-1-(5-phospho-D-ribosyl)imidazole + 2 H+ + phosphate | cytosol | 6.3.3.1 | ERR2221340.contigs.RAST.CDS.321 | -
Phosphoribosylaminoimidazole carboxylase | 5-amino-1-(5-phospho-D-ribosyl)imidazole + ATP + Bicarbonate → 5-amino-1-(5-phospho-D-ribosyl)imidazole-4-carboxylate + ADP + H+ + phosphate | cytosol | 4.1.1.21 | ERR2221340.contigs.RAST.CDS.65 and ERR2221340.contigs.RAST.CDS.64 | -
phosphoribosylaminoimidazolesuccinocarboxamide synthase | 5-amino-1-(5-phospho-D-ribosyl)imidazole-4-carboxylate + L-aspartate + ATP → (S)-2-[5-Amino-1-(5-phospho-D-ribosyl)imidazole-4-carboxamido]succinate + ADP + H+ + phosphate | cytosol | 6.3.2.6 | ERR2221340.contigs.RAST.CDS.1031 | -

Genes: ERR2221340.contigs.RAST.CDS.1027, ERR2221340.contigs.RAST.CDS.112, ERR2221340.contigs.RAST.CDS.65, ERR2221340.contigs.RAST.CDS.64, ERR2221340.contigs.RAST.CDS.113, ERR2221340.contigs.RAST.CDS.322, ERR2221340.contigs.RAST.CDS.1026, ERR2221340.contigs.RAST.CDS.321, ERR2221340.contigs.RAST.CDS.1031, ERR2221340.contigs.RAST.CDS.1032, ERR2221340.contigs.RAST.CDS.329